Isopentenyl diphosphate biosynthesis via DXP pathway in Szabonella alba

Class: Isoprenoid biosynthesis. Proteins placed by automatic annotation (unreviewed entries).

Sub-pathway: isopentenyl diphosphate from 1-deoxy-D-xylulose 5-phosphate
Step 1 of 6: 1-deoxy-D-xylulose-5-phosphate reductoisomerase (EC 1.1.1.267). Genes: dxr (JL811_18135, A0A8K0VG36)
  2-C-methyl-D-erythritol 4-phosphate + NADP(+) = 1-deoxy-D-xylulose 5-phosphate + NADPH + H(+) [RHEA:13717]
Step 3 of 6: 4-(cytidine 5'-diphospho)-2-C-methyl-D-erythritol kinase (EC 2.7.1.148). Genes: ispE (JL811_02270, A0A8K0XYG2)
  4-CDP-2-C-methyl-D-erythritol + ATP = 4-CDP-2-C-methyl-D-erythritol 2-phosphate + ADP + H(+) [RHEA:18437]
Step 4 of 6: 2-C-methyl-D-erythritol 2,4-cyclodiphosphate synthase (EC 4.6.1.12); 2-C-methyl-D-erythritol 4-phosphate cytidylyltransferase (EC 2.7.7.60). Genes: ispDF (JL811_08260, A0A8K0VDN9)
  4-CDP-2-C-methyl-D-erythritol 2-phosphate = 2-C-methyl-D-erythritol 2,4-cyclic diphosphate + CMP [RHEA:23864]
  2-C-methyl-D-erythritol 4-phosphate + CTP + H(+) = 4-CDP-2-C-methyl-D-erythritol + diphosphate [RHEA:13429]
Step 5 of 6: (E)-4-hydroxy-3-methylbut-2-enyl-diphosphate synthase (flavodoxin) (EC 1.17.7.3). Genes: ispG (JL811_11520, A0A8K0Y059)
  (2E)-4-hydroxy-3-methylbut-2-enyl diphosphate + oxidized [flavodoxin] + H2O + 2 H(+) = 2-C-methyl-D-erythritol 2,4-cyclic diphosphate + reduced [flavodoxin] [RHEA:43604]
Step 6 of 6: 4-hydroxy-3-methylbut-2-enyl diphosphate reductase (EC 1.17.7.4). Genes: ispH (JL811_12505, A0A8K0VFE8)
  isopentenyl diphosphate + 2 oxidized [2Fe-2S]-[ferredoxin] + H2O = (2E)-4-hydroxy-3-methylbut-2-enyl diphosphate + 2 reduced [2Fe-2S]-[ferredoxin] + 2 H(+) [RHEA:24488]
  dimethylallyl diphosphate + 2 oxidized [2Fe-2S]-[ferredoxin] + H2O = (2E)-4-hydroxy-3-methylbut-2-enyl diphosphate + 2 reduced [2Fe-2S]-[ferredoxin] + 2 H(+) [RHEA:24825]
